Clusters of the STRING functional association network
Organism: Bdellovibrio bacteriovorus HD100

Ppx/GppA phosphatase, and TGS domain: BD_RS00285, ppk, sixA, ppx, BD_RS07135
Phosphate ion transport: phoU, pstS, pstC, pstA, pstB
Organic phosphonate transport: phnD, phoD, phnE, phnC-2, phnD-2
Mixed, incl. Poly A polymerase head domain, and Ribosomal protein S13-like, H2TH: BD_RS08300, BD_RS08305, BD_RS09945, fpg, BD_RS09955, BD_RS09960, BD_RS09965, BD_RS09970, BD_RS09975, BD_RS09980, mgsA, coaE, pcnB
Mixed, incl. Cilium, and Coiled coil: BD_RS09955, BD_RS09960, BD_RS09965, BD_RS09970, BD_RS09975, BD_RS09980
Mixed, incl. Poly A polymerase head domain, and Ribosomal protein S13-like, H2TH: BD_RS08300, BD_RS08305, fpg, mgsA, coaE, pcnB
Mostly uncharacterized, incl. Carbohydrate transport, and Starch and sucrose metabolism: BD_RS00955, glpD, BD_RS02240, mltA, elb, BD_RS02675, BD_RS02680, fer, BD_RS02695, thiB, thiP, thiQ, glk, amy, malK, malG, malF, amyX, lamB, glpQ, Bd1416, potD, BD_RS06445, potB, potC, BD_RS06460, ftsJ, rluA, BD_RS06475, potE, BD_RS10050, BD_RS10055, malA, BD_RS10485, BD_RS10490, BD_RS10495, MCP, ftsH-2, BD_RS17980, BD_RS12430, glpK, BD_RS12850, yqaB, ugpQ, mcp-7, BD_RS14915, BD_RS14920, BD_RS14925
Mixed, incl. Starch and sucrose metabolism, and Carbohydrate transport: BD_RS00955, glpD, BD_RS02240, mltA, glk, amy, malK, malG, malF, amyX, lamB, glpQ, potE, BD_RS10050, BD_RS10055, malA, BD_RS10485, BD_RS10490, BD_RS10495, MCP, BD_RS17980, BD_RS12430, glpK, BD_RS12850, yqaB, ugpQ, mcp-7, BD_RS14915, BD_RS14920, BD_RS14925
Mixed, incl. Starch and sucrose metabolism, and Carbohydrate transport: BD_RS00955, glpD, mltA, glk, amy, malK, malG, malF, amyX, lamB, glpQ, potE, BD_RS10050, BD_RS10055, malA, MCP, BD_RS17980, BD_RS12430, glpK, BD_RS12850, yqaB, ugpQ
Carbohydrate transmembrane transporter activity, and Starch and sucrose metabolism: glk, amy, malK, malG, malF, amyX, lamB
Glycerophosphodiester phosphodiesterase domain, and glycerol-3-phosphate metabolic process: glpD, mltA, glpQ, BD_RS10050, MCP, glpK, ugpQ
Mixed, incl. Inner membrane protein YgaP-like, transmembrane domain, and P-type ATPase, subfamily IB: BD_RS02240, BD_RS10485, BD_RS10490, BD_RS10495, BD_RS14925
Mixed, incl. Thiamine transport, and ABC-type transporter activity: elb, BD_RS02675, BD_RS02680, fer, BD_RS02695, thiB, thiP, thiQ, Bd1416, potD, BD_RS06445, potB, potC, BD_RS06460, ftsJ, rluA, BD_RS06475, ftsH-2
Mixed, incl. Peptidase M41, and RNA 2-O-methyltransferase activity: Bd1416, potD, BD_RS06445, potB, potC, BD_RS06460, ftsJ, rluA, BD_RS06475, ftsH-2
Bacterial extracellular solute-binding protein, and Binding-protein-dependent transport system inner membrane component: potD, BD_RS06445, potB, potC, BD_RS06460
Thiamine transport, and DoxX: fer, BD_RS02695, thiB, thiP, thiQ
Mixed, incl. Nitrogen metabolism, and Regulation of nitrogen utilization: glnA, glnB, BD_RS01245, cspR, BD_RS01260, BD_RS01265, BD_RS02610, BD_RS18500, glnD, BD_RS09860, glt, BD_RS10245, BD_RS10250, BD_RS10255, BD_RS11315, alaDH, BD_RS12895, BD_RS12900, rluA-2, BD_RS12915, nrfH, nrfA, BD_RS12935
Mixed, incl. Nitrogen metabolism, and Regulation of nitrogen utilization: glnA, glnB, BD_RS01245, cspR, BD_RS01260, BD_RS01265, BD_RS02610, BD_RS18500, glnD, BD_RS09860, BD_RS12895, BD_RS12900, rluA-2, BD_RS12915, nrfH, nrfA, BD_RS12935
Nitrogen metabolism, and Pseudouridine synthase, RluA-like, conserved site: glnA, BD_RS02610, BD_RS09860, BD_RS12895, BD_RS12900, rluA-2, BD_RS12915, nrfH, nrfA, BD_RS12935
Nitrogen metabolism: glnA, BD_RS02610, BD_RS09860, nrfH, nrfA
Mixed, incl. Regulation of nitrogen utilization, and Transposase activity: glnB, BD_RS01245, cspR, BD_RS01260, BD_RS01265, BD_RS18500, glnD
Mixed, incl. Oxidoreductase activity, acting on the CH-NH2 group of donors, and OmpA family: glt, BD_RS10245, BD_RS10250, BD_RS10255, BD_RS11315, alaDH
Mixed, incl. ATP-dependent RNA helicase DEAD-box, conserved site, and Peptidoglycan muralytic activity: rhlE, benE, gidB, BD_RS01460, rhlE-2, BD_RS01475, BD_RS01480, BD_RS01485, rbp, BD_RS02150, BD_RS06410, deaD, BD_RS06420, BD_RS06425, BD_RS06430, BD_RS06540, BD_RS14990, BD_RS14995, BD_RS15000, BD_RS15005, BD_RS15010, BD_RS15015, BD_RS15020, BD_RS15025, BD_RS15030
Mixed, incl. ATP-dependent RNA helicase DEAD-box, conserved site, and Peptidoglycan muralytic activity: rhlE, benE, gidB, BD_RS01460, rhlE-2, BD_RS01475, BD_RS01480, BD_RS01485, rbp, BD_RS02150, BD_RS06410, deaD, BD_RS06420, BD_RS06425, BD_RS06430, BD_RS06540
Mixed, incl. ATP-dependent RNA helicase DEAD-box, conserved site, and Peptidoglycan muralytic activity: rhlE, benE, gidB, BD_RS01460, rhlE-2, BD_RS01475, BD_RS01480, BD_RS01485, rbp, BD_RS02150, BD_RS06540
ATP-dependent RNA helicase DEAD-box, conserved site, and Xenobiotic transport: rhlE, benE, gidB, BD_RS01460, rhlE-2
Mixed, incl. ABC-transporter extension domain, and Serine aminopeptidase, S33: BD_RS06410, deaD, BD_RS06420, BD_RS06425, BD_RS06430
Mixed, incl. SLBB domain, and O-Antigen ligase: BD_RS15000, BD_RS15005, BD_RS15010, BD_RS15015, BD_RS15020, BD_RS15025, BD_RS15030
Flagellar assembly: motA, motB, flaA, hag, flgE, flgG, flgA, flgH, flgI, flgJ, flgM, flgK, flgL, fliW, fliD, fliS, fliL, fliG-2, motB-2, motA-2, flgL-2, motB-3, motA-3, fliA, fleN, flhF, flhA, flhB, fliR, fliQ, fliP, fliO, fliN, fliM, fliL-3, hag-4, flgE-2, flgD, BD_RS15540, BD_RS15545, fliJ, fliI, fliH, fliG-3, fliF, fliE, flgC, flgB
Flagellar assembly: motA, motB, flaA, hag, flgE, flgG, flgA, flgH, flgI, flgJ, flgM, flgK, flgL, fliW, fliD, fliS, fliG-2, motB-2, motA-2, motB-3, motA-3, fliA, flhA, flhB, fliR, fliQ, fliP, fliO, fliN, fliM, fliL-3, flgE-2, flgD, BD_RS15540, BD_RS15545, fliJ, fliI, fliH, fliG-3, fliF, fliE, flgC, flgB
Flagellar assembly: flaA, hag, flgE, flgG, flgA, flgH, flgI, flgJ, flgM, flgK, flgL, fliW, fliD, fliS, fliG-2, fliA, flhA, flhB, fliR, fliQ, fliP, fliO, fliN, fliM, fliL-3, flgE-2, flgD, BD_RS15540, BD_RS15545, fliJ, fliI, fliH, fliG-3, fliF, fliE, flgC, flgB
Bacterial-type flagellum basal body, and Bacterial-type flagellum organization: flgE, flgG, flgA, flgH, flgI, flgJ, flhA, flhB, fliR, fliQ, fliP, fliO, fliN, fliM, fliL-3, flgE-2, flgD, BD_RS15540, BD_RS15545, fliJ, fliI, fliH, fliG-3, fliF, fliE, flgC, flgB
Bacterial-type flagellum basal body: flgE, flgG, flgI, flhA, flhB, fliR, fliQ, fliP, fliO, fliN, fliM, fliL-3, flgE-2, flgD, fliG-3, fliF, fliE, flgC, flgB
Cytoskeletal motor activity, and Flagella basal body rod protein: fliN, fliM, flgD, fliG-3, fliF, fliE, flgC, flgB
Bacterial flagellum protein export, and Bacterial-type flagellum assembly: flhA, flhB, fliR, fliQ, fliP
Mixed, incl. Magnesium transporter, MgtE intracellular domain, and ATPase, alpha/beta subunit, nucleotide-binding domain, active site: BD_RS15540, BD_RS15545, fliJ, fliI, fliH
Bacterial-type flagellum hook, and Flagellin, C-terminal domain: flaA, flgK, flgL, fliD, fliS
Motility protein A-like, and Motility protein B-like, N-terminal domain: motA, motB, motB-2, motA-2, motB-3, motA-3
Bacterial chemotaxis: cheY, BD_RS00940, cheA, cheW, cheB, mcp, mcp-3, BD_RS05995, BD_RS06080, tsr-2, tsr-3, cheX, cheY-2, cheA-2, cheY-3, mcp-4, BD_RS11855, trg, cheW2, cheD, cheR, mcpA, BD_RS14165, mcp-5, mcp-6, BD_RS15295, cheY-4, cheB-2, cheR-2, cheA-3, cheW-2
Bacterial chemotaxis: cheA, cheW, cheB, mcp, mcp-3, BD_RS05995, cheA-2, mcp-4, BD_RS11855, trg, cheW2, cheD, cheR, mcpA, BD_RS14165, mcp-5, mcp-6, BD_RS15295, cheB-2, cheR-2, cheA-3, cheW-2
